mRNA surveillance pathway - Bubalus kerabau (carabao)
KEGG pathway bke03015
Organism: Bubalus kerabau (carabao) (Eukaryotes > Animals > Mammals > Artiodactyla)
Derived from the reference map by orthology, which does not show that the pathway is active here.
Only part of this genome's gene assignments is listed here.
Class: Genetic Information Processing > Translation

[Interactions and regulation (reference wiring, genes placed by orthology)]
  NCBP1 binds NCBP2L/NCBP2/129636242 [NCBP2] and UPF1.
  NUDT21 binds CPSF6/CPSF7.
  CLP1 binds PCF11.
  The complex of FIP1L1 + CPSF3 + CPSF2 binds the complex of WDR33 + WDR82 + PPP1CB/PPP1CC/PPP1CA + 129628249 [SSU72].
  SYMPK binds the complex of CSTF1 + CSTF2T/CSTF2 + CSTF3.
  DAZAP1 binds PABPC1L group (PABPC1L, PABPC1, PABPC4L, PABPC5, PABPC4, 129639228 [PABPC], 129639252 [PABPC], 129639838 [PABPC], 129657204 [PABPC]).
  The complex of UPF1 + UPF2 + UPF3A/UPF3B binds GSPT1/GSPT2/129639299 [ERF3].
  GSPT1/GSPT2/129639299 [ERF3] binds PABPC1L group.
  SMG1 binds PPP2CA group (PPP2CA, PPP2CB, PPP2R1B, PPP2R1A, PPP2R2B, PPP2R2A, PPP2R2C, PPP2R3C, PPP2R3B, PPP2R3A, PPP2R5E, PPP2R5D, PPP2R5B, PPP2R5A, 129639286 [PPP2R1], 129639287 [PPP2R1], 129651166 [PPP2R2]) and SMG7.
  SMG1 activates UPF1 by phosphorylation and binding.
  SMG7 binds SMG5 and UPF1.
  SMG5 binds UPF1.
  PPP2CA group binds SMG5 and SMG6.
  SMG6 binds UPF1.

[Genes]
  RNMT (129635904): mRNA (guanine-N7-)-methyltransferase [K00565; EC 2.1.1.56]
  GSPT1 (129638042): peptide chain release factor subunit 3 [K03267]
  GSPT2 (129638559): peptide chain release factor subunit 3 [K03267]
  129639299: peptide chain release factor subunit 3 [K03267]
  PPP2R1B (129628511): serine/threonine-protein phosphatase 2A regulatory subunit A [K03456]
  PPP2R1A (129631726): serine/threonine-protein phosphatase 2A regulatory subunit A [K03456]
  129639286: serine/threonine-protein phosphatase 2A regulatory subunit A [K03456]
  129639287: serine/threonine-protein phosphatase 2A regulatory subunit A [K03456]
  PPP2R2B (129634918): serine/threonine-protein phosphatase 2A regulatory subunit B [K04354]
  PPP2R2A (129650383): serine/threonine-protein phosphatase 2A regulatory subunit B [K04354]
  129651166: serine/threonine-protein phosphatase 2A regulatory subunit B [K04354]
  PPP2R2C (129658091): serine/threonine-protein phosphatase 2A regulatory subunit B [K04354]
  PPP2CA (129632278): serine/threonine-protein phosphatase 2A catalytic subunit [K04382; EC 3.1.3.16]
  PPP2CB (129643068): serine/threonine-protein phosphatase 2A catalytic subunit [K04382; EC 3.1.3.16]
  SYMPK (129631263): symplekin [K06100]
  PPP1CB (129623321): serine/threonine-protein phosphatase PP1 catalytic subunit [K06269; EC 3.1.3.16]
  PPP1CC (129629558): serine/threonine-protein phosphatase PP1 catalytic subunit [K06269; EC 3.1.3.16]
  PPP1CA (129652265): serine/threonine-protein phosphatase PP1 catalytic subunit [K06269; EC 3.1.3.16]
  SMG1 (129637314): serine/threonine-protein kinase SMG1 [K08873; EC 2.7.11.1]
  SMG6 (129649478): protein SMG6 [K11124; EC 3.1.-.-]
  SMG5 (129654617): protein SMG5 [K11125]
  PPP2R3C (129633829): serine/threonine-protein phosphatase 2A regulatory subunit B'' [K11583]
  PPP2R3B (129640340): serine/threonine-protein phosphatase 2A regulatory subunit B'' [K11583]
  PPP2R3A (129644152): serine/threonine-protein phosphatase 2A regulatory subunit B'' [K11583]
  PPP2R5E (129621645): serine/threonine-protein phosphatase 2A regulatory subunit B' [K11584]
  PPP2R5D (129645878): serine/threonine-protein phosphatase 2A regulatory subunit B' [K11584]
  PPP2R5B (129652359): serine/threonine-protein phosphatase 2A regulatory subunit B' [K11584]
  PPP2R5A (129653397): serine/threonine-protein phosphatase 2A regulatory subunit B' [K11584]
  DDX39B (129645721): ATP-dependent RNA helicase UAP56/SUB2 [K12812; EC 5.6.2.7]
  ACIN1 (129621066): apoptotic chromatin condensation inducer in the nucleus [K12875]
  RBM8A (129654822): RNA-binding protein 8A [K12876]
  129644826: protein mago nashi homolog isoform X1 [K12877]
  MAGOH (129655433): protein mago nashi homolog [K12877]
  ALYREF (129648766): THO complex subunit 4 [K12881]
  NCBP1 (129650284): nuclear cap-binding protein subunit 1 [K12882]
  129636242: nuclear cap-binding protein subunit 2 [K12883]
  NCBP2L (129640059): nuclear cap-binding protein subunit 2 [K12883]
  NCBP2 (129643681): nuclear cap-binding protein subunit 2 [K12883]
  EIF4A3 (129648725): ATP-dependent RNA helicase [K13025; EC 5.6.2.7]
  FUS (129637517): RNA-binding protein FUS [K13098]
  PNN (129634254): pinin [K13114]
  PABPC1L (129625989): polyadenylate-binding protein [K13126]
  PABPC1 (129627014): polyadenylate-binding protein [K13126]
  PABPC4L (129630103): polyadenylate-binding protein [K13126]
  129639228: polyadenylate-binding protein [K13126]
  129639252: polyadenylate-binding protein [K13126]
  PABPC5 (129639479): polyadenylate-binding protein [K13126]
  129639838: polyadenylate-binding protein [K13126]
  PABPC4 (129655644): polyadenylate-binding protein [K13126]
  129657204: polyadenylate-binding protein [K13126]
  SRRM1 (129647038): serine/arginine repetitive matrix protein 1 [K13171]
  RNGTT (129619975): mRNA-capping enzyme [K13917; EC 2.7.7.50, 3.6.1.74]
  NXT1 (129625590): NTF2-related export protein 1/2 [K14285]
  NXT2 (129638587): NTF2-related export protein 1/2 [K14285]
  PYM1 (129649643): partner of Y14 and mago [K14294]
  CASC3 (129649023): protein CASC3 [K14323]
  SAP18 (129624527): histone deacetylase complex subunit SAP18 [K14324]
  129641294: histone deacetylase complex subunit SAP18 [K14324]
  RNPS1 (129637557): RNA-binding protein with serine-rich domain 1 isoform X1 [K14325]
  129641900: RNA-binding protein with serine-rich domain 1-like [K14325]
  UPF1 (129623418): regulator of nonsense transcripts 1 [K14326; EC 5.6.2.5, 5.6.2.3]
  UPF2 (129625361): regulator of nonsense transcripts 2 [K14327]
  UPF3A (129624799): regulator of nonsense transcripts 3 [K14328]
  UPF3B (129639302): regulator of nonsense transcripts 3 [K14328]
  PAPOLG (129623119): poly(A) polymerase [K14376; EC 2.7.7.19]
  PAPOLA (129634307): poly(A) polymerase [K14376; EC 2.7.7.19]
  PAPOLB (129637331): poly(A) polymerase [K14376; EC 2.7.7.19]
  129621058: polyadenylate-binding protein 2 [K14396]
  PABPN1L (129631380): polyadenylate-binding protein 2 [K14396]
  NUDT21 (129631892): cleavage and polyadenylation specificity factor subunit 5 [K14397]
  CPSF6 (129651428): cleavage and polyadenylation specificity factor subunit 6/7 [K14398]
  CPSF7 (129652458): cleavage and polyadenylation specificity factor subunit 6/7 [K14398]
  CLP1 (129627701): polyribonucleotide 5'-hydroxyl-kinase [K14399; EC 2.7.1.78]
  PCF11 (129652649): pre-mRNA cleavage complex 2 protein Pcf11 [K14400]
  CPSF2 (129634533): cleavage and polyadenylation specificity factor subunit 2 [K14402]
  CPSF3 (129623477): cleavage and polyadenylation specificity factor subunit 3 [K14403; EC 3.1.27.-]
  FIP1L1 (129657865): pre-mRNA 3'-end-processing factor FIP1 [K14405]
  CSTF1 (129625799): cleavage stimulation factor subunit 1 [K14406]
  CSTF2T (129637129): cleavage stimulation factor subunit 2 [K14407]
  CSTF2 (129640408): cleavage stimulation factor subunit 2 [K14407]
  CSTF3 (129629289): cleavage stimulation factor subunit 3 [K14408]
  SMG7 (129653334): protein SMG7 [K14409]
  DAZAP1 (129631947): DAZ-associated protein 1 isoform X1 [K14411]
  HBS1L (129620040): elongation factor 1 alpha-like protein [K14416]
  WDR82 (129634767): COMPASS component SWD2 [K14962]
  WDR33 (129646133): polyadenylation factor subunit 2 [K15542]
  129628249: RNA polymerase II subunit A C-terminal domain phosphatase SSU72 like protein 5-like [K15544; EC 3.1.3.16]
  GLE1 (129623610): nucleoporin GLE1 [K18723]
